Glycerol degradation via glycerol kinase pathway in Leptidea sinapis

Class: Polyol metabolism. Proteins placed by automatic annotation (unreviewed entries).

Sub-pathway: sn-glycerol 3-phosphate from glycerol
Step 1 of 1: glycerol kinase (EC 2.7.1.30). Genes: LSINAPIS_LOCUS10586 (A0A5E4QSC5)
  glycerol + ATP = sn-glycerol 3-phosphate + ADP + H(+) [RHEA:21644]

Not placed at a step:
Other members. Genes: LSINAPIS_LOCUS8887 (A0A5E4QKZ6)
